# RNA processing > organelle machinery > RNA modification > C-to-U RNA editing > PPR-type RNA editing factor activities > RNA editing factor (OTP86)

Organism: Lactuca sativa
Source: MapMan bin assignment (PLAZA 5.0)

Genes assigned to this bin (1):
- Lsat_1_v5_gn_5_185321

Identifier: 16.11.3.3.4.51
Parent bin: RNA processing > organelle machinery > RNA modification > C-to-U RNA editing > PPR-type RNA editing factor activities
